PlantSEED subsystem: Xyloglucan biosynthesis

Organism: Citrus clementina. PlantSEED functional roles with their genes and reactions; genes were assigned by protein similarity to curated Arabidopsis enzymes.

Galactoside 2-alpha-L-fucosyltransferase (EC 2.4.1.69)
  genes: Ciclev10019479m, Ciclev10003626m, Ciclev10000822m, Ciclev10000784m, Ciclev10033742m
  GUANOSINE_DIPHOSPHATE_FUCOSE + Xyloglucans-Galactose-23 <=> GDP + H+ + XLFG-Xyloglucans

Class: Cell wall

MetaCyc pathways covered: xyloglucan biosynthesis